A KEGG organism pathway
Organism: Suncus etruscus (white-toothed pygmy shrew) (Eukaryotes > Animals > Mammals > Eulipotyphla)
Projected from a reference pathway through KEGG orthologs, so not all of it need apply to this organism.

Genes
* TYRO3 (126020636): tyrosine-protein kinase receptor TYRO3 [K05116; EC 2.7.10.1]
* 126030077: CD209 antigen-like protein C [K06563]
* 126031177: CD209 antigen-like protein C isoform X1 [K06563]
* 126001073: LOW QUALITY PROTEIN: prohibitin 1-like [K17080]
* PHB1 (126018858): prohibitin 1 [K17080]
* 126029786: LOW QUALITY PROTEIN: prohibitin 1-like [K17080]
* 126011883: hepatitis A virus cellular receptor 1 homolog [K20413]
* MXRA8 (126010944): matrix remodeling-associated protein 8 [K24402]

Name of this pathway: Virion - Flavivirus and Alphavirus - Suncus etruscus (white-toothed pygmy shrew)
KEGG pathway setr03264
Class: Genetic Information Processing > Information processing in viruses
